D-glucarate degradation in Tianweitania populi

Class: Carbohydrate acid metabolism. Proteins placed by automatic annotation (unreviewed entries).

Sub-pathway: 2,5-dioxopentanoate from D-glucarate
Step 2 of 2: 5-dehydro-4-deoxyglucarate dehydratase (EC 4.2.1.41). Genes: GCM10016234_31350 (A0A8J3DQR2)
  5-dehydro-4-deoxy-D-glucarate + H(+) = 2,5-dioxopentanoate + CO2 + H2O [RHEA:24608]
